Receptor: A0A3L6DQD7
Organism: Zea mays

Ligands in cell-cell communication lists:
A0A3L6E0R9: listed by PlantPhoneDB; from orthologs
A0A3L6E9U5: listed by PlantPhoneDB; from orthologs
B6SZZ2: listed by PlantPhoneDB; from orthologs
LOC100191217: listed by PlantPhoneDB; from orthologs